Organism: Myroides marinus. Proteins placed by automatic annotation (unreviewed entries).

Member: 3-deoxy-8-phosphooctulonate synthase (EC 2.5.1.55). Genes: AV926_03680 (A0A164AFP8)
  D-arabinose 5-phosphate + phosphoenolpyruvate + H2O = 3-deoxy-alpha-D-manno-2-octulosonate-8-phosphate + phosphate [RHEA:14053]

Pathway: lipopolysaccharide biosynthesis (bacterial outer membrane biogenesis) in Myroides marinus.
